Dimethylallyl diphosphate biosynthesis in Lutispora thermophila DSM 19022

Class: Isoprenoid biosynthesis. Proteins placed by automatic annotation (unreviewed entries).

Sub-pathway: dimethylallyl diphosphate from (2E)-4-hydroxy-3-methylbutenyl diphosphate
Step 1 of 1: 4-hydroxy-3-methylbut-2-enyl diphosphate reductase (EC 1.17.7.4). Genes: ispH (SAMN02745176_01870, A0A1M6F8D7)
  isopentenyl diphosphate + 2 oxidized [2Fe-2S]-[ferredoxin] + H2O = (2E)-4-hydroxy-3-methylbut-2-enyl diphosphate + 2 reduced [2Fe-2S]-[ferredoxin] + 2 H(+) [RHEA:24488]
  dimethylallyl diphosphate + 2 oxidized [2Fe-2S]-[ferredoxin] + H2O = (2E)-4-hydroxy-3-methylbut-2-enyl diphosphate + 2 reduced [2Fe-2S]-[ferredoxin] + 2 H(+) [RHEA:24825]
